Molybdopterin biosynthesis in Altererythrobacter lutimaris

Class: Cofactor biosynthesis. Proteins placed by automatic annotation (unreviewed entries).

Member: molybdopterin synthase (EC 2.8.1.12). Genes: HUO12_06335 (A0A850HHG8)
  2 [molybdopterin-synthase sulfur-carrier protein]-C-terminal-Gly-aminoethanethioate + cyclic pyranopterin phosphate + H2O = molybdopterin + 2 [molybdopterin-synthase sulfur-carrier protein]-C-terminal Gly-Gly + 2 H(+) [RHEA:26333]
Member: molybdopterin molybdotransferase (EC 2.10.1.1). Genes: HUO12_03575 (A0A850H7X2)
  adenylyl-molybdopterin + molybdate = Mo-molybdopterin + AMP + H(+) [RHEA:35047]
Member: GTP 3',8-cyclase (EC 4.1.99.22). Genes: moaA (HUO12_06345, A0A850H5M7)
  GTP + AH2 + S-adenosyl-L-methionine = (8S)-3',8-cyclo-7,8-dihydroguanosine 5'-triphosphate + 5'-deoxyadenosine + L-methionine + A + H(+) [RHEA:49576]
Member: cyclic pyranopterin monophosphate synthase (EC 4.6.1.17). Genes: moaC (HUO12_03580, A0A850H457)
  (8S)-3',8-cyclo-7,8-dihydroguanosine 5'-triphosphate = cyclic pyranopterin phosphate + diphosphate [RHEA:49580]
Other members. Genes: moaB (HUO12_03250, A0A850H805)
